Tryptophan metabolism in Serratia rubidaea NCTC10848
Subsystem of AGORA2 Serratia rubidaea NCTC10848, a genome-scale metabolic model of Serratia rubidaea NCTC10848, version 2.01. It holds 11 reactions and 12 genes.

- 2 Acetyl-CoA <=> Acetoacetyl-CoA + CoA in the cytosol. Acetyl Coenzyme A C-Acetyltransferase (EC 2.3.1.9), encoded by (DQN11_RS06905 or DQN11_RS01180) or (DQN11_RS06905 or DQN11_RS08590 or DQN11_RS01180 or DQN11_RS08815).
- chorismate + L-glutamine => anthranilate + L-glutamate + H+ + Pyruvate in the cytosol. anthranilate synthase (EC 4.1.3.27), encoded by DQN11_RS10870 and DQN11_RS10865.
- anthranilate + 5-Phospho-alpha-D-ribose 1-diphosphate => Diphosphate + N-(5-Phospho-D-ribosyl)anthranilate in the cytosol. anthranilate phosphoribosyltransferase (EC 2.4.2.18), encoded by DQN11_RS10860.
- N-(5-Phospho-D-ribosyl)anthranilate <=> 1-(2-Carboxyphenylamino)-1-deoxy-D-ribulose 5-phosphate in the cytosol. phosphoribosylanthranilate isomerase (EC 5.3.1.24), encoded by DQN11_RS10855.
- 1-(2-Carboxyphenylamino)-1-deoxy-D-ribulose 5-phosphate + H+ => C-(3-Indolyl)-glycerol 3-phosphate + CO2 + H2O in the cytosol. indole-3-glycerol-phosphate synthase (EC 4.1.1.48), encoded by DQN11_RS10855.
- C-(3-Indolyl)-glycerol 3-phosphate + L-serine => Glyceraldehyde 3-phosphate + H2O + L-tryptophan in the cytosol. tryptophan synthase (indoleglycerol phosphate) (EC 4.2.1.20), encoded by DQN11_RS10850 and DQN11_RS10845.
- C-(3-Indolyl)-glycerol 3-phosphate <=> Glyceraldehyde 3-phosphate + Indole in the cytosol. (1S,2R)-1-C-(indol-3-yl)glycerol 3-phosphate (EC 4.2.1.20), encoded by DQN11_RS10850 and DQN11_RS10845.
- Indole + L-serine => H2O + L-tryptophan in the cytosol. tryptophan synthase (indole) (EC 4.2.1.122, 4.2.1.20), encoded by DQN11_RS10850 and DQN11_RS10845.
- H+ + L-tryptophan => CO2 + Tryptamine in the cytosol. L-Tryptophan Decarboxy-Lyase (EC 4.1.1.28), encoded by DQN11_RS08730.
- O2 + L-tryptophan => N-formyl-L-kynurenine in the cytosol. L-Tryptophan:Oxygen 2, 3-Oxidoreductase (Decyclizing) (EC 1.13.11.11, 1.13.11.52), encoded by DQN11_RS08915.
- chorismate + Ammonium => anthranilate + H2O + H+ + Pyruvate in the cytosol. anthranilate synthase 2 (EC 4.1.3.27), encoded by DQN11_RS10870 and DQN11_RS10865.